L-alanine degradation via transaminase pathway in Betta splendens

Class: Amino-acid degradation. Proteins placed by automatic annotation (unreviewed entries).

Sub-pathway: pyruvate from L-alanine
Step 1 of 1: alanine transaminase (EC 2.6.1.2). Genes: gpt (A0A6P7KW30), LOC114845094 (A0A6P7L2D3), si:ch211-217a12.1 (A0A6P7M9D3), LOC114854556 (A0A6P7MDA2)
  L-alanine + 2-oxoglutarate = pyruvate + L-glutamate [RHEA:19453]
